Pathway: Homologous recombination - Arcobacter sp. L
KEGG pathway arc03440
Organism: Arcobacter sp. L (Prokaryotes > Bacteria > Campylobacterota > Arcobacter)
The steps and any description are KEGG's general ones. This genome's genes are matched to them by orthology.
Class: Genetic Information Processing > Replication and repair

Genes:
ABLL_2740: single-stranded DNA-specific exonuclease [K07462; EC 3.1.-.-]
ABLL_0377: single-strand DNA binding protein [K03111]
ABLL_1620: recombination protein RecR [K06187]
ABLL_2690: recombinase [K03553]
ABLL_0964: Holliday junction DNA helicase RuvA [K03550]
ABLL_2274: holliday junction DNA helicase RuvB [K03551; EC 5.6.2.4]
ABLL_2845: holliday junction resolvase [K01159; EC 3.1.21.10]
ABLL_1258: exodeoxyribonuclease V alpha subunit [K03581; EC 3.1.11.5]
ABLL_2746: DNA polymerase III alpha subunit [K02337; EC 2.7.7.7]
ABLL_0002: DNA polymerase III beta subunit [K02338; EC 2.7.7.7]
ABLL_0415: DNA polymerase III gamma and tau subunits [K02343; EC 2.7.7.7]
ABLL_0375: DNA polymerase III delta subunit [K02340; EC 2.7.7.7]
ABLL_1535: putative DNA polymerase III delta prime subunit [K02341; EC 2.7.7.7]
ABLL_0635: DNA polymerase III epsilon subunit [K02342; EC 2.7.7.7]
ABLL_0641: DNA polymerase III epsilon subunit [K02342; EC 2.7.7.7]
ABLL_1087: DNA polymerase III epsilon subunit [K02342; EC 2.7.7.7]
ABLL_1738: conserved hypothetical protein [K02342; EC 2.7.7.7]
ABLL_1799: primosome assembly protein PriA [K04066; EC 5.6.2.4]
